Protein homeostasis > ubiquitin-proteasome system > membrane-associated protein degradation > ER-associated protein degradation (ERAD) > HRD1 E3 ubiquitin ligase complex > substrate recruitment component EBS6/OS9
Cucumis sativus, MapMan bin assignment (MapMan store resource 536)

Identifier: 19.2.4.2.1.4
Parent bin: Protein homeostasis > ubiquitin-proteasome system > membrane-associated protein degradation > ER-associated protein degradation (ERAD) > HRD1 E3 ubiquitin ligase complex

Genes assigned to this bin (1):
- csav3_1g028340
